EMBL GEMs Thiomicrospira cyclica ALM1, a genome-scale metabolic model of Thiomicrospira cyclica ALM1: subsystems with one or two reactions
The model file names no subsystems; reactions are grouped by the subsystem or pathway that their identifiers have in BiGG, VMH, KEGG or MetaCyc, so a group may be only a fragment of its pathway.

1. Phosphoacetylglucosamine mutase, EC 5.4.2.3
   N-Acetyl-D-glucosamine 6-phosphate <-> N-Acetyl-D-glucosamine 1-phosphate  (cytosol)
Subsystem: Aminosugars metabolism

1. Deoxycytidine kinase, EC 2.7.1.145, 2.7.1.213, 2.7.1.74
   ATP + Deoxycytidine -> ADP + DCMP + H+  (cytosol)
Subsystem: Nucleotides and nucleic acids

1. 4 amino 5 hydroxymethyl 2 methylpyrimidine synthetase
   5-amino-1-(5-phospho-D-ribosyl)imidazole + H2O -> 4-Amino-5-hydroxymethyl-2-methylpyrimidine + Glycolaldehyde + 0.5 O2 + Phosphate  (cytosol)
   Genes: WP_013836123.1
Subsystem: Coenzymes and prosthetic groups

1. Phosphoribosylaminoimidazole carboxylase, EC 4.1.1.21
   5-amino-1-(5-phospho-D-ribosyl)imidazole + CO2 <-> 5-amino-1-(5-phospho-D-ribosyl)imidazole-4-carboxylate + H+  (cytosol)
   Genes: WP_013835869.1 and WP_041435797.1
Subsystem: IMP Biosynthesis

1. D-alanine transaminase, EC 2.6.1.21
   2-Oxoglutarate + D-Alanine <-> D-Glutamate + Pyruvate  (cytosol)
   Genes: WP_013835800.1
Subsystem: Stickland Reaction

1. Alcohol dehydrogenase  glycerol  NADP, EC 1.1.1.72
   D-Glyceraldehyde + H+ + NADPH -> Glycerol + NADP+  (cytosol)
   Genes: WP_013834899.1
Subsystem: Glycerolipid metabolism

1. Aldehyde dehydrogenase  formaldehyde  NAD, EC 1.2.1.46
   Formaldehyde + H2O + NAD+ -> Formate + 2 H+ + NADH  (cytosol)
Subsystem: Redox Metabolism

1. Benzoate 1,2-dioxygenase, EC 1.14.12.10
   H+ + NADH + O2 + Benzoate -> NAD+ + Cis-1,2-Dihydroxycyclohexa-3,5-diene-1-carboxylate  (cytosol)
2. 1,2-dihydrodihydroxybenzoate dehydrogenase, EC 1.3.1.25
   NAD+ + Cis-1,2-Dihydroxycyclohexa-3,5-diene-1-carboxylate -> CO2 + NADH + Catechol  (cytosol)
Subsystem: Aromatic Compounds Degradation, B Ketoadipate pathway

1. Catechol 2 3 dioxygenase, EC 1.13.11.2
   O2 + Catechol -> 2-Hydroxymuconate semialdehyde  (cytosol)
2. 2 hydroxymuconic semi aldehyde, EC 3.7.1.9
   H2O + 2-Hydroxymuconate semialdehyde -> Formate + 2 H+ + 2-Oxopent-4-enoate  (cytosol)
   Genes: WP_013835928.1
Subsystem: Aromatic Compounds Degradation, Toluene Pathway

1. Cellobiose phosphorylase, EC 2.4.1.20
   Phosphate + Cellobiose <-> D-Glucose 1-phosphate + D-Glucose  (cytosol)
Subsystem: Cellulose Metabolism

1. Adenylate kinase
   CMP + CTP <-> 2 CDP  (cytosol)
   Genes: WP_013834585.1
2. Adenylate kinase
   CTP + DCMP <-> CDP + DCDP  (cytosol)
   Genes: WP_013834585.1
Subsystem: Nucleotides

1. GTP cyclohydrolase II
   GTP + 3 H2O -> Formate + 2 H+ + Diphosphate + 2 5 Diamino 6 hydroxy 4 5 phosphoribosylamino pyrimidine  (cytosol)
   Genes: WP_013835582.1
2. Diaminohydroxyphosphoribosylaminopyrimidine deaminase
   H+ + H2O + 2 5 Diamino 6 hydroxy 4 5 phosphoribosylamino pyrimidine -> 5-Amino-6-(5'-phosphoribosylamino)uracil + Ammonium  (cytosol)
   Genes: WP_013835584.1
Subsystem: Riboflavin metabolism

1. D Fructose 1 phosphate D glyceraldehyde 3 phosphate lyase, EC 4.1.2.13
   D-Fructose 1-phosphate <-> Dihydroxyacetone phosphate + D-Glyceraldehyde  (cytosol)
   Genes: WP_013834656.1
2. Mannose 1 phosphate guanylyltransferase, EC 2.7.7.13
   GTP + H+ + D-Mannose 1-phosphate -> GDP-D-mannose + Diphosphate  (cytosol)
   Genes: WP_013835807.1
Subsystem: Fructose and mannose metabolism

1. Quinon:iron(III) oxidoreductase
   2 Fe3+ [extracellular space] + Ubiquinol [cytosol] -> 2 Fe2+ [extracellular space] + 2 H+ [extracellular space] + Ubiquinone [cytosol]
2. NADH dehydrogenase
   3 H+ [cytosol] + NADH [cytosol] + Ubiquinone [cytosol] -> NAD+ [cytosol] + 2 H+ [extracellular space] + Ubiquinol [cytosol]
   Genes: WP_013835194.1 or WP_013835768.1
Subsystem: Energy Metabolism

1. Ferredoxin---NADP+ reductase, EC 1.18.1.2
   H+ + NADP+ + 2 Reduced ferredoxin <-> NADPH + 2 Oxidized ferredoxin  (cytosol)
Subsystem: Photosynthesis

1. Glycine-cleavage complex, EC 1.4.4.2
   Glycine + H+ + Lipoylprotein -> CO2 + S Aminomethyldihydrolipoylprotein  (cytosol)
2. SER AL, EC 4.3.1.19
   L-Serine -> H+ + Pyruvate + Ammonia  (cytosol)
   Genes: WP_013835613.1
Subsystem: Glycine, serine and threonine metabolism

1. Glycine cleavage complex, EC 2.1.2.10
   5,6,7,8-Tetrahydrofolate + S Aminomethyldihydrolipoylprotein -> 5,10-Methylenetetrahydrofolate + Ammonium + Dihydrolipolprotein  (cytosol)
Subsystem: One carbon pool by folate

1. Beta-glucuronidase (tryptophanyl)
   H2O + Tryptophanyl-beta-D-glucuronide -> D-Glucuronate + H+ + L-Tryptophan  (cytosol)
2. Glucuronosyltransferase (tryptophanyl)
   L-Tryptophan + UDP-D-glucuronate <-> UDP + Tryptophanyl-beta-D-glucuronide  (cytosol)
Subsystem: Galactose metabolism

1. Glycolate oxidase, EC 1.1.3.15
   Glycolate + O2 -> Glyoxylate + Hydrogen peroxide  (cytosol)
   Genes: WP_013834800.1
2. Glyoxylate dehydrogenase, EC 1.2.3.5
   Glyoxylate + H2O + O2 -> H+ + Hydrogen peroxide + Oxalate  (cytosol)
   Genes: WP_013835947.1
Subsystem: Glyoxylate and dicarboxylate metabolism

1. Glycerate kinase, EC 2.7.1.31
   ATP + (R)-Glycerate -> 3-Phospho-D-glycerate + ADP + H+  (cytosol)
   Genes: WP_013836105.1
Subsystem: Glyoxylate Metabolism

1. Glyoxalase I; Ni-dependent, EC 4.4.1.5
   (R)-S-Lactoylglutathione <-> Reduced glutathione + Methylglyoxal  (cytosol)
   Genes: WP_013834997.1
Subsystem: Calvin cycle/Pentose phosphate pathway

1. HCO3 equilibration reaction, EC 4.2.1.1
   CO2 + H2O <-> H+ + Bicarbonate  (cytosol)
   Genes: WP_013836088.1 (can also be spontaneous)
Subsystem: Butanoate metabolism

1. Histidinol phosphate transaminase, EC 2.6.1.9
   L-Glutamate + 3-(Imidazol-4-yl)-2-oxopropyl phosphate -> 2-Oxoglutarate + H+ + L-Histidinol phosphate  (cytosol)
   Genes: WP_013835367.1
2. O succinylhomoserine lyase  methanethiol, EC 4.2.99.9
   O-Succinyl-L-homoserine + Methanethiol -> H+ + L-Methionine + Succinate  (cytosol)
Subsystem: Amino acids and related molecules

1. Potassium transport out via proton antiport
   Potassium [cytosol] + H+ [extracellular space] -> H+ [cytosol] + Potassium [extracellular space]
   Genes: WP_013835998.1 or WP_013835999.1 or WP_013836000.1 or WP_013836002.1 or WP_013836003.1
Subsystem: Channel-type facilitator

1. LDH D1
   D-Lactate + Menaquinone 6 -> Pyruvate + Menaquinol 6  (cytosol)
   Genes: WP_013835839.1
Subsystem: Respiratory chain

1. Alpha glucosidase, EC 3.2.1.20
   H2O + Maltose -> 2 D-Glucose  (cytosol)
   Genes: WP_013835855.1
Subsystem: Starch and sucrose metabolism

1. Methyl cis aconitase
   2-Methylcitrate <-> Methylisocitrate  (cytosol)
Subsystem: Carbohydrates and related molecules

1. Myo Inositol 1 phosphate synthase, EC 5.5.1.4
   D-Glucose 6-phosphate -> 1D-myo-Inositol 1-phosphate  (cytosol)
   Genes: WP_013835722.1
Subsystem: Inositol phosphate metabolism

1. MOTS
   Maltoheptaose -> Maltooligosyltrehalose  (cytosol)
2. MOTH
   H2O + Maltooligosyltrehalose -> Maltopentaose + Trehalose  (cytosol)
Subsystem: Sugar Metabolism

1. Ammomnium proton dissociation
   H+ + Ammonia <-> Ammonium  (cytosol)
   Genes: none (spontaneous)
Subsystem: Other

1. Nucleoside-triphosphatase (ATP), EC 3.6.4.9
   ATP + H2O -> ADP + H+ + Phosphate  (cytosol)
   Genes: WP_013834804.1 or WP_013835185.1 or WP_013835601.1
2. ATP maintenance requirement, EC 3.6.1.15, 3.6.1.3, 3.6.1.5
   ATP + H2O -> ADP + H+ + Phosphate  (cytosol)
   Genes: none (spontaneous)
Subsystem: Biomass and maintenance functions

1. Ornithine transacetylase, EC 2.3.1.35
   N2-Acetyl-L-ornithine + L-Glutamate <-> N-Acetyl-L-glutamate + Ornithine  (cytosol)
   Genes: WP_013834765.1
2. Phosphoserine:homoserine phosphotransferase
   L-Homoserine + O-Phospho-L-serine -> O-Phospho-L-homoserine + L-Serine  (cytosol)
   Genes: WP_013834984.1
Subsystem: Amino Acid Metabolism

1. Phenylacetic acid transport via outer membrane porin
   Phenylacetic acid [extracellular space] <-> Phenylacetic acid [periplasm]
   Genes: WP_013835593.1
Subsystem: Aromatic Acid Breakdown

1. Pyruvate dehydrogenase (lipoamide), EC 1.2.4.1
   H+ + Pyruvate + Lipoamide -> CO2 + S-Acetyldihydrolipoamide  (cytosol)
   Genes: WP_013835250.1
2. Pyruvate dehydrogenase (dihydrolipoamide) reversible, EC 2.3.1.12
   CoA + S-Acetyldihydrolipoamide <-> Acetyl-CoA + Dihydrolipoamide  (cytosol)
   Genes: WP_013835251.1
Subsystem: Gluconeogenesis

1. Polyphosphate kinase
   ATP + Diphosphate -> ADP + Inorganic triphosphate  (cytosol)
   Genes: WP_013834839.1 or WP_013834861.1
2. Polyphosphate kinase
   ATP + Phosphate -> ADP + Diphosphate  (cytosol)
   Genes: WP_013834861.1
Subsystem: Respiration

1. Phosphopantothenate-cysteine ligase, EC 6.3.2.5
   D-4'-Phosphopantothenate + CTP + L-Cysteine -> N-((R)-4-Phosphopantothenoyl)-L-cysteine + CDP + H+ + Phosphate  (cytosol)
   Genes: WP_013834715.1
Subsystem: Vitamins and Cofactor Biosynthesis

1. Pyridoxine oxidase, EC 1.4.3.5
   O2 + Pyridoxine -> Hydrogen peroxide + Pyridoxal  (cytosol)
   Genes: WP_013835725.1
Subsystem: Vitamin B6 metabolism

1. Raffinose hydrolase, EC 3.2.1.26
   H2O + Raffinose -> D-Fructose + Melibiose  (periplasm)
Subsystem: Alternate Carbon source

1. Serine-pyruvate aminotransferase, EC 2.6.1.51
   Pyruvate + L-Serine <-> L-Alanine + Hydroxypyruvate  (cytosol)
Subsystem: Alanine, aspartate and glutamate metabolism

1. Sulfite reductase  NADPH2, EC 1.8.1.2
   4 H+ + 3 NADPH + Sulfite -> 3 H2O + Hydrogen sulfide + 3 NADP+  (cytosol)
   Genes: WP_013834837.1
Subsystem: Phosphate and sulfur

1. Hydrogen peroxide reductase (thioredoxin), EC 1.11.1.16
   Hydrogen peroxide + Reduced thioredoxin -> 2 H2O + Oxidized thioredoxin  (cytosol)
   Genes: (WP_013835053.1 and WP_013835826.1) or (WP_013835826.1 and WP_013836110.1)
Subsystem: Cofactor and Prosthetic Group Metabolism

1. Tryptophan transaminase, EC 2.6.1.27
   2-Oxoglutarate + L-Tryptophan <-> L-Glutamate + Indolepyruvate  (cytosol)
   Genes: WP_013835667.1
Subsystem: Tryptophan metabolism

1. Thiosulfate Reductase, EC 2.8.1.3
   2 Reduced glutathione + Thiosulfate <-> Oxidized glutathione + Hydrogen sulfide + Sulfite  (cytosol)
Subsystem: Sulfur metabolism

1. Urease, EC 3.5.1.5
   2 H+ + H2O + Urea -> CO2 + 2 Ammonium  (cytosol)
Subsystem: UREA CYCLE